Clusters of the STRING functional association network
Organism: Daphnia magna

Mixed, incl. RNA-binding protein MEX3, and Golgin subfamily A member 7/ERF4: EOG090X0FHK, APZ42_011003, APZ42_029136, APZ42_016541, APZ42_011201, APZ42_002544, APZ42_033489, APZ42_029356
FCERI mediated MAPK activation, and DSCAM interactions: APZ42_022753, APZ42_027640, APZ42_028918, APZ42_004802, APZ42_028412, APZ42_014049, APZ42_013068, APZ42_013034, APZ42_012721, APZ42_012573, APZ42_012576, APZ42_011944, APZ42_009684, APZ42_008487, APZ42_007530, APZ42_006764, APZ42_006501, APZ42_005096, APZ42_004803, APZ42_004343, APZ42_002245, APZ42_002080, APZ42_001408, APZ42_000680, APZ42_000308, APZ42_033907, APZ42_033612, APZ42_033446, APZ42_033192, APZ42_033157, APZ42_032039, APZ42_032046, APZ42_031356, APZ42_031332, APZ42_031281, APZ42_031113, APZ42_030738, APZ42_030394, APZ42_029920, APZ42_029622, APZ42_029264, APZ42_028934, APZ42_028920, APZ42_027842, APZ42_027817, APZ42_027768, APZ42_026246, APZ42_026007, APZ42_025102, APZ42_023907
FCERI mediated MAPK activation, and DSCAM interactions: APZ42_022753, APZ42_027640, APZ42_028918, APZ42_028412, APZ42_014049, APZ42_013068, APZ42_013034, APZ42_012721, APZ42_012573, APZ42_012576, APZ42_011944, APZ42_008487, APZ42_007530, APZ42_006764, APZ42_006501, APZ42_004343, APZ42_002245, APZ42_002080, APZ42_001408, APZ42_000308, APZ42_033907, APZ42_033612, APZ42_033446, APZ42_033157, APZ42_032046, APZ42_031356, APZ42_031332, APZ42_031113, APZ42_030738, APZ42_030394, APZ42_029920, APZ42_029622, APZ42_029264, APZ42_028920, APZ42_027842, APZ42_027768, APZ42_026246, APZ42_026007, APZ42_023907
FCERI mediated MAPK activation: APZ42_027640, APZ42_028918, APZ42_028412, APZ42_014049, APZ42_013068, APZ42_013034, APZ42_012721, APZ42_012573, APZ42_012576, APZ42_011944, APZ42_008487, APZ42_007530, APZ42_006764, APZ42_006501, APZ42_002245, APZ42_002080, APZ42_001408, APZ42_000308, APZ42_033907, APZ42_033612, APZ42_033446, APZ42_033157, APZ42_031356, APZ42_031332, APZ42_031113, APZ42_030738, APZ42_030394, APZ42_029920, APZ42_029622, APZ42_028920, APZ42_027842, APZ42_027768, APZ42_026246, APZ42_026007
FCERI mediated MAPK activation: APZ42_027640, APZ42_028918, APZ42_028412, APZ42_014049, APZ42_013068, APZ42_013034, APZ42_012576, APZ42_007530, APZ42_006764, APZ42_006501, APZ42_002080, APZ42_000308, APZ42_033612, APZ42_033446, APZ42_031356, APZ42_031332, APZ42_031113, APZ42_030738, APZ42_030394, APZ42_029622, APZ42_027842, APZ42_027768, APZ42_026246, APZ42_026007
FCERI mediated MAPK activation: APZ42_028412, APZ42_014049, APZ42_013068, APZ42_012576, APZ42_007530, APZ42_006764, APZ42_000308, APZ42_033612, APZ42_033446, APZ42_029622, APZ42_027842, APZ42_027768, APZ42_026246, APZ42_026007
FCERI mediated MAPK activation: APZ42_028412, APZ42_013068, APZ42_033612, APZ42_027768, APZ42_026246, APZ42_026007
Immunoglobulin binding, and FCERI mediated MAPK activation: APZ42_027640, APZ42_028918, APZ42_006501, APZ42_031356, APZ42_031113
Mixed, incl. Initiation of Nuclear Envelope (NE) Reformation, and Protein localization to centrosome: APZ42_014346, APZ42_017611, APZ42_014761, APZ42_014757, APZ42_014875, APZ42_012389, APZ42_011811, APZ42_013353, APZ42_021389, APZ42_028460, APZ42_015176, APZ42_014557, APZ42_013551, APZ42_012359, APZ42_032786, APZ42_032130, APZ42_027019
FCERI mediated MAPK activation: APZ42_012721, APZ42_012573, APZ42_008487, APZ42_002245, APZ42_001408, APZ42_029920
Mixed, incl. FCERI mediated MAPK activation, and Harbinger transposase-derived nuclease domain: APZ42_004802, APZ42_005096, APZ42_004803, APZ42_000680, APZ42_033192, APZ42_032039, APZ42_028934
Initiation of Nuclear Envelope (NE) Reformation, and LEM domain: APZ42_017611, APZ42_014761, APZ42_012389, APZ42_013353, APZ42_015176, APZ42_032786
Mixed, incl. Bax inhibitor 1-related, and PPPDE putative peptidase domain: APZ42_034499, APZ42_013143, APZ42_031780, APZ42_020464, APZ42_024952, APZ42_015375, APZ42_013169, APZ42_008920, APZ42_004543, APZ42_001520, APZ42_001027, APZ42_033946, APZ42_033922, APZ42_033652, APZ42_033571, APZ42_030509, APZ42_021953, APZ42_017386
Mixed, incl. Bax inhibitor 1-related, and PPPDE putative peptidase domain: APZ42_034499, APZ42_013143, APZ42_031780, APZ42_020464, APZ42_015375, APZ42_013169, APZ42_008920, APZ42_004543, APZ42_001520, APZ42_001027, APZ42_033652, APZ42_030509, APZ42_017386
Bax inhibitor 1-related, and PPPDE putative peptidase domain: APZ42_034499, APZ42_013143, APZ42_031780, APZ42_015375, APZ42_013169, APZ42_033652, APZ42_030509, APZ42_017386
SUMO is transferred from E1 to E2 (UBE2I, UBC9), and Dishevelled-related protein: APZ42_031981, APZ42_013403, APZ42_030962, APZ42_034556, APZ42_026065, APZ42_005322, APZ42_003885, APZ42_006546, APZ42_025274, APZ42_013808, APZ42_012884, APZ42_011947, APZ42_011153, APZ42_009950, APZ42_008323, APZ42_008063, APZ42_007481, APZ42_006728, APZ42_006425, APZ42_006375, APZ42_005468, APZ42_004955, APZ42_003474, APZ42_002076, APZ42_000330, APZ42_034261, APZ42_033574, APZ42_033455, APZ42_033419, APZ42_033346, APZ42_031626, APZ42_030952, APZ42_030125, APZ42_025614, APZ42_025329, APZ42_025253, APZ42_024615, APZ42_023920, APZ42_018318, APZ42_018325
SUMO is transferred from E1 to E2 (UBE2I, UBC9), and Dishevelled-related protein: APZ42_030962, APZ42_026065, APZ42_005322, APZ42_006546, APZ42_025274, APZ42_012884, APZ42_011947, APZ42_011153, APZ42_009950, APZ42_008323, APZ42_008063, APZ42_007481, APZ42_006728, APZ42_006425, APZ42_006375, APZ42_005468, APZ42_004955, APZ42_003474, APZ42_000330, APZ42_034261, APZ42_033574, APZ42_033455, APZ42_033419, APZ42_033346, APZ42_031626, APZ42_030125, APZ42_025614, APZ42_025329, APZ42_025253, APZ42_023920, APZ42_018318, APZ42_018325
SUMO is transferred from E1 to E2 (UBE2I, UBC9), and Dishevelled-related protein: APZ42_030962, APZ42_006546, APZ42_025274, APZ42_012884, APZ42_011947, APZ42_011153, APZ42_008323, APZ42_008063, APZ42_007481, APZ42_006728, APZ42_006425, APZ42_006375, APZ42_005468, APZ42_004955, APZ42_034261, APZ42_033574, APZ42_033455, APZ42_033419, APZ42_033346, APZ42_031626, APZ42_030125, APZ42_025614, APZ42_025329, APZ42_025253, APZ42_023920, APZ42_018318, APZ42_018325
Mixed, incl. HTH CenpB-type DNA-binding domain, and Dishevelled-related protein: APZ42_030962, APZ42_006546, APZ42_012884, APZ42_011947, APZ42_011153, APZ42_008323, APZ42_008063, APZ42_007481, APZ42_006728, APZ42_006375, APZ42_005468, APZ42_004955, APZ42_034261, APZ42_033574, APZ42_033455, APZ42_033346, APZ42_031626, APZ42_030125, APZ42_025329, APZ42_023920, APZ42_018318, APZ42_018325
Mixed, incl. HTH CenpB-type DNA-binding domain, and Dishevelled-related protein: APZ42_030962, APZ42_006546, APZ42_012884, APZ42_011153, APZ42_008323, APZ42_007481, APZ42_006728, APZ42_006375, APZ42_005468, APZ42_034261, APZ42_033346, APZ42_031626, APZ42_030125, APZ42_025329, APZ42_023920, APZ42_018318, APZ42_018325
Mixed, incl. Dishevelled-related protein, and Helix-turn-helix, Psq domain: APZ42_030962, APZ42_006546, APZ42_012884, APZ42_011153, APZ42_008323, APZ42_007481, APZ42_006728, APZ42_034261, APZ42_031626, APZ42_023920, APZ42_018318, APZ42_018325
Dishevelled-related protein, and Tc5 transposase DNA-binding domain: APZ42_030962, APZ42_006728, APZ42_034261, APZ42_018318, APZ42_018325
Mixed, incl. Damage-control phosphatase ARMT1-like, metal-binding domain, and Positive regulation of mitochondrial translation: APZ42_034556, APZ42_013808, APZ42_002076, APZ42_030952, APZ42_024615
DDE transposase sub-family: APZ42_006132, APZ42_002111, APZ42_005565, APZ42_013859, APZ42_013502, APZ42_013069, APZ42_013020, APZ42_012638, APZ42_010963, APZ42_007774, APZ42_007452, APZ42_005603, APZ42_005006, APZ42_001769, APZ42_000756, APZ42_000591, APZ42_000511, APZ42_000454, APZ42_000411, APZ42_000205, APZ42_034550, APZ42_033404, APZ42_031600, APZ42_030395, APZ42_030201, APZ42_026089, APZ42_025243, APZ42_021235, APZ42_018152, APZ42_017691, APZ42_003673
DDE transposase sub-family, and Tc5 transposase DNA-binding domain: APZ42_006132, APZ42_002111, APZ42_005565, APZ42_013859, APZ42_013502, APZ42_013069, APZ42_013020, APZ42_012638, APZ42_007774, APZ42_005006, APZ42_000756, APZ42_000591, APZ42_000511, APZ42_000454, APZ42_000411, APZ42_000205, APZ42_034550, APZ42_033404, APZ42_031600, APZ42_030395, APZ42_030201, APZ42_026089, APZ42_025243, APZ42_018152, APZ42_017691, APZ42_003673
DDE transposase sub-family, and Tc5 transposase DNA-binding domain: APZ42_005565, APZ42_013859, APZ42_013020, APZ42_012638, APZ42_007774, APZ42_005006, APZ42_000454, APZ42_000411, APZ42_000205, APZ42_030395, APZ42_030201, APZ42_026089, APZ42_025243, APZ42_017691
Tc5 transposase DNA-binding domain, and DDE superfamily endonuclease domain: APZ42_013859, APZ42_013020, APZ42_000205, APZ42_026089, APZ42_025243
Tc5 transposase DNA-binding domain, and DDE superfamily endonuclease domain: APZ42_005565, APZ42_012638, APZ42_007774, APZ42_005006, APZ42_000454, APZ42_000411, APZ42_017691
Protein localization to centrosome, and Centrosomin N-terminal motif 1: APZ42_014346, APZ42_014875, APZ42_011811, APZ42_021389, APZ42_014557
DDE transposase sub-family: APZ42_002111, APZ42_013502, APZ42_000756, APZ42_000591, APZ42_034550, APZ42_033404
Mixed, incl. Bestrophin, and NAD catabolic process: APZ42_027260, APZ42_027263, APZ42_032879, APZ42_025868, APZ42_027309, APZ42_027286, APZ42_011981, APZ42_014861, APZ42_027894, APZ42_014920, APZ42_026330, APZ42_018037, APZ42_027261, APZ42_032878, APZ42_032882, APZ42_023457, APZ42_014830, APZ42_014915, APZ42_014370, APZ42_013801, APZ42_011758, APZ42_009049, APZ42_005088, APZ42_000416, APZ42_033684, APZ42_027292, APZ42_024560, APZ42_022755, APZ42_022870, APZ42_021487, APZ42_020951, APZ42_020502, APZ42_019321, APZ42_017660
Bestrophin, and Mab-21-like, HhH/H2TH-like domain: APZ42_027260, APZ42_027263, APZ42_032879, APZ42_027309, APZ42_027286, APZ42_011981, APZ42_014861, APZ42_027894, APZ42_014920, APZ42_026330, APZ42_027261, APZ42_032878, APZ42_032882, APZ42_023457, APZ42_014830, APZ42_014915, APZ42_014370, APZ42_013801, APZ42_011758, APZ42_005088, APZ42_000416, APZ42_033684, APZ42_027292, APZ42_024560, APZ42_022755, APZ42_021487
Bestrophin: APZ42_027260, APZ42_027263, APZ42_032879, APZ42_027309, APZ42_027286, APZ42_011981, APZ42_014861, APZ42_027894, APZ42_027261, APZ42_032882, APZ42_023457, APZ42_014915, APZ42_014370, APZ42_005088, APZ42_000416, APZ42_033684, APZ42_024560, APZ42_022755
Bestrophin, and Neurobeachin/BDCP, DUF4704: APZ42_032879, APZ42_027309, APZ42_027286, APZ42_011981, APZ42_014861, APZ42_027894, APZ42_027261, APZ42_032882, APZ42_023457, APZ42_014915, APZ42_005088, APZ42_000416, APZ42_033684
Bestrophin, and Neurobeachin/BDCP, DUF4704: APZ42_027309, APZ42_027286, APZ42_011981, APZ42_027894, APZ42_027261, APZ42_032882, APZ42_005088
Bestrophin: APZ42_032879, APZ42_014861, APZ42_023457, APZ42_014915, APZ42_000416, APZ42_033684
Gamma interferon inducible lysosomal thiol reductase GILT, and Mab-21-like, HhH/H2TH-like domain: APZ42_014920, APZ42_026330, APZ42_013801, APZ42_011758, APZ42_021487
Mixed, incl. NAD catabolic process, and PHR domain: APZ42_018037, APZ42_009049, APZ42_022870, APZ42_020951, APZ42_020502, APZ42_019321, APZ42_017660
Neurotransmitter-gated ion-channel, and Yip1 domain: APZ42_023914, APZ42_023916, APZ42_017970, APZ42_011223, APZ42_031705, APZ42_033991, APZ42_017815, APZ42_002838, APZ42_011922, APZ42_011225, APZ42_028256, APZ42_031706, APZ42_031737, APZ42_014951, APZ42_014816, APZ42_013625, APZ42_012520, APZ42_011227, APZ42_011598, APZ42_032503, APZ42_032791, APZ42_032909, APZ42_031734, APZ42_031742, APZ42_030570, APZ42_025801, APZ42_023919, APZ42_021017, APZ42_018112, APZ42_017959
Neurotransmitter-gated ion-channel: APZ42_023914, APZ42_023916, APZ42_011223, APZ42_031705, APZ42_033991, APZ42_002838, APZ42_011922, APZ42_011225, APZ42_028256, APZ42_031706, APZ42_031737, APZ42_014951, APZ42_012520, APZ42_011227, APZ42_032791, APZ42_032909, APZ42_031734, APZ42_031742, APZ42_025801, APZ42_023919, APZ42_021017, APZ42_018112, APZ42_017959
